Histidine metabolism in Actinoalloteichus hymeniacidonis HPA177 T DSM 45092 T
Subsystem of EMBL GEMs Actinoalloteichus hymeniacidonis HPA177 T DSM 45092 T, a genome-scale metabolic model of Actinoalloteichus hymeniacidonis HPA177 T DSM 45092 T. It holds 15 reactions and 16 genes.
The model file names no subsystems; reactions are grouped by the subsystem or pathway that their identifiers have in BiGG, VMH, KEGG or MetaCyc, so a group may be only a fragment of its pathway.

1. Phosphoribosylpyrophosphate synthetase (PRPPS), EC 2.7.6.1
   ATP + Alpha-D-Ribose 5-phosphate <-> AMP + H+ + 5-Phospho-alpha-D-ribose 1-diphosphate  (cytosol)
   Genes: WP_069846571.1

2. ATP phosphoribosyltransferase (ATPPRT), EC 2.4.2.17
   ATP + 5-Phospho-alpha-D-ribose 1-diphosphate -> Diphosphate + 1-(5-Phosphoribosyl)-ATP  (cytosol)
   Genes: WP_069853597.1

3. Phosphoribosyl-ATP pyrophosphatase (PRATPP), EC 3.6.1.31
   H2O + 1-(5-Phosphoribosyl)-ATP -> H+ + Diphosphate + 1-(5-Phosphoribosyl)-AMP  (cytosol)
   Genes: WP_069853596.1

4. Phosphoribosyl-AMP cyclohydrolase (PRAMPC), EC 3.5.4.19
   H2O + 1-(5-Phosphoribosyl)-AMP -> 1-(5-Phosphoribosyl)-5-[(5-phosphoribosylamino)methylideneamino]imidazole-4-carboxamide  (cytosol)
   Genes: WP_069848269.1

5. 1-(5-phosphoribosyl)-5-[(5-phosphoribosylamino)methylideneamino)imidazole-4-carboxamide isomerase (PRMICI), EC 5.3.1.16
   1-(5-Phosphoribosyl)-5-[(5-phosphoribosylamino)methylideneamino]imidazole-4-carboxamide <-> 5-[(5-phospho-1-deoxyribulos-1-ylamino)methylideneamino]-1-(5-phosphoribosyl)imidazole-4-carboxamide  (cytosol)
   Genes: WP_069848265.1

6. Imidazole-glycerol-3-phosphate synthase (IG3PS), EC 4.1.3.-
   L-Glutamine + 5-[(5-phospho-1-deoxyribulos-1-ylamino)methylideneamino]-1-(5-phosphoribosyl)imidazole-4-carboxamide -> 5-Amino-1-(5-Phospho-D-ribosyl)imidazole-4-carboxamide + D-erythro-1-(Imidazol-4-yl)glycerol 3-phosphate + L-Glutamate + H+  (cytosol)
   Genes: WP_069853506.1

7. Imidazoleglycerol-phosphate dehydratase (IGPDH), EC 4.2.1.19
   D-erythro-1-(Imidazol-4-yl)glycerol 3-phosphate -> H2O + 3-(Imidazol-4-yl)-2-oxopropyl phosphate  (cytosol)
   Genes: WP_069848260.1

8. Histidinol-phosphate transaminase (HSTPT), EC 2.6.1.9
   L-Glutamate + 3-(Imidazol-4-yl)-2-oxopropyl phosphate -> 2-Oxoglutarate + L-Histidinol phosphate  (cytosol)
   Genes: WP_069845801.1 or WP_084642813.1 or WP_084643341.1

9. Histidinol-phosphatase (HISTP), EC 3.1.3.15
   H2O + L-Histidinol phosphate -> L-Histidinol + Phosphate  (cytosol)
   Genes: WP_069852123.1

10. Histidinol dehydrogenase (HISTD), EC 1.1.1.23
   H2O + L-Histidinol + 2 NAD+ -> 3 H+ + L-Histidine + 2 NADH  (cytosol)
   Genes: WP_069848257.1

11. Histidase r (HISDr), EC 4.3.1.3
   L-Histidine -> Ammonium + Urocanate  (cytosol)
   Genes: WP_069851962.1

12. Urocanase (URCN), EC 4.2.1.49
   H2O + Urocanate -> 4-Imidazolone-5-propanoate  (cytosol)
   Genes: WP_069851960.1

13. Imidazolonepropionase (IZPN), EC 3.5.2.7
   H2O + 4-Imidazolone-5-propanoate -> H+ + N-Formimidoyl-L-glutamate  (cytosol)
   Genes: WP_069851946.1

14. FORGLUIH, EC 3.5.3.13
   2 H+ + H2O + N-Formimidoyl-L-glutamate -> Ammonia + N-Formyl-L-glutamate  (cytosol)
   Genes: WP_069851948.1

15. N-Formyl-L-glutamate amidohydrolase (NFORGLUAH), EC 3.5.1.68
   H2O + N-Formyl-L-glutamate -> Formate + L-Glutamate + 2 H+  (cytosol)

Genes: WP_069853597.1, WP_069851948.1, WP_069851962.1, WP_069848257.1, WP_069852123.1, WP_069845801.1, WP_084642813.1, WP_084643341.1, WP_069853506.1, WP_069848260.1, WP_069851946.1, WP_069848269.1, WP_069853596.1, WP_069848265.1, WP_069846571.1, WP_069851960.1